Organism: Gossypium anomalum. Proteins placed by automatic annotation (unreviewed entries).

Other members. Genes: CXB51_017755 (A0A8J5YFZ6), CXB51_029648 (A0A8J5YIS2), CXB51_012468 (A0A8J5YR10), CXB51_016314 (A0A8J5YWD2), CXB51_028807 (A0A8J5YZG5), CXB51_017873 (A0A8J5Z225), CXB51_008857 (A0A8J5ZDX1), CXB51_002071 (A0A8J5ZI66), CXB51_000523 (A0A8J5ZRH9), CXB51_032831 (A0A8J6CMT1), CXB51_008503 (A0A8J6D6X8)

Pathway: glycosylphosphatidylinositol-anchor biosynthesis (glycolipid biosynthesis) in Gossypium anomalum.
